Lipoate biosynthesis in Cohnella candidum 18JY8-7

Genome GCF_003713065.1 (Bacilli); 3 of 3 orthologous groups present.

- LipA, Lipoate synthase (COG0320; EC 2.8.1.8): EAV92_RS01275 (WP_277424233.1, 298 aa)
- LipB, Lipoate-protein ligase B (COG0321; EC 2.3.1.181): EAV92_RS09635 (WP_123040882.1, 232 aa)
- LplA, Lipoate-protein ligase A (COG0095; EC 6.3.1.20): EAV92_RS10185 (WP_123040980.1, 329 aa)
